Pathway: C5-Branched dibasic acid metabolism - Nocardia sputorum
KEGG pathway nspu00660
Organism: Nocardia sputorum (Prokaryotes > Bacteria > Actinomycetota > Nocardia)
Derived from the reference map by orthology, which does not show that the pathway is active here.
Class: Metabolism > Carbohydrate metabolism

## Isoleucine biosynthesis, pyruvate => 2-oxobutanoate (module M00535, partly present)
Step 1: Pyruvate => (R)-2-Methylmalate. Reaction R07399. No gene is listed for this step.
Step 2: (R)-2-Methylmalate <=> 2-Methylmaleate. (R)-2-Methylmalate <=> 2-Methylmaleate + H2O (R03896, EC 4.2.1.35). Catalysed by 3-isopropylmalate/(R)-2-methylmalate dehydratase large subunit: leuC (IFM12276_14340); 3-isopropylmalate/(R)-2-methylmalate dehydratase small subunit: leuD (IFM12276_14350).
Step 3: 2-Methylmaleate <=> D-erythro-3-Methylmalate. 2-Methylmaleate + H2O <=> D-erythro-3-Methylmalate (R03898, EC 4.2.1.35). Catalysed by 3-isopropylmalate/(R)-2-methylmalate dehydratase large subunit: leuC; 3-isopropylmalate/(R)-2-methylmalate dehydratase small subunit: leuD.
Step 4: D-erythro-3-Methylmalate <=> 2-Oxobutanoate. 2-Oxobutanoate + CO2 + NADH + H+ <=> D-erythro-3-Methylmalate + NAD+ (R00994, EC 1.1.1.85). Catalysed by 3-isopropylmalate dehydrogenase: leuB (IFM12276_14270), IFM12276_43180.

## Further reactions
* Pyruvate => (S)-2-Acetolactate. (S)-2-Acetolactate + CO2 <=> 2 Pyruvate (R00226, EC 2.2.1.6). Catalysed by acetolactate synthase I/II/III large subunit: IFM12276_13880, ilvB1 (IFM12276_27270), IFM12276_61700; acetolactate synthase I/III small subunit: IFM12276_13890.
* Itaconate <=> Itaconyl-CoA. ATP + Itaconate + CoA <=> ADP + Orthophosphate + Itaconyl-CoA (R02404, EC 6.2.1.5). Catalysed by succinyl-CoA synthetase alpha subunit: sucD (IFM12276_05460); succinyl-CoA synthetase beta subunit: sucC (IFM12276_05450).
